Polypeptide chain elongation in Fusarium pseudograminearum CS3096

Class: Protein biosynthesis. Proteins placed by automatic annotation (unreviewed entries).

Member. Genes: FPSE_12146 (K3V4D9)
  ATP + H2O = ADP + phosphate + H(+) [RHEA:13065]
Other members. Genes: MEF1 (FPSE_08565, K3UHQ5)
